KBase model GCF_001017435.1: Phenylalanine metabolism
Organism: Caldimonas brevitalea
5 reactions and 11 genes.
The model file names no subsystems; reactions are grouped by the subsystem or pathway that their identifiers have in BiGG, VMH, KEGG or MetaCyc, so a group may be only a fragment of its pathway.

1. L-Phenylalanine,tetrahydrobiopterin:oxygen oxidoreductase (4-hydroxylating) (rxn01315_c0), EC 1.14.16.1
   O2 + L-Phenylalanine + Tetrahydrobiopterin => H2O + L-Tyrosine + Dihydrobiopterin  (cytosol)
   Genes: AAW51_RS23655

2. (S)-3-hydroxyacyl-CoA:NAD+ oxidoreductase (rxn04750_c0), EC 1.1.1.157, 1.1.1.35
   NAD + 4 H+ + (3S)-3-Hydroxyadipyl-CoA <=> NADH + 3-Oxoadipyl-CoA  (cytosol)
   Genes: AAW51_RS22590 and AAW51_RS19240 and AAW51_RS12195 and AAW51_RS09725 and AAW51_RS13000

3. 2-oxopent-4-enoate hydratase (rxn01893_c0), EC 4.2.1.80
   H2O + Oxopent-4-enoate => 4-Hydroxy-2-oxovalerate  (cytosol)
   Genes: AAW51_RS14195

4. L-Phenylalanine:2-oxoglutarate aminotransferase (rxn00493_c0), EC 2.6.1.1, 2.6.1.5, 2.6.1.57
   2-Oxoglutarate + L-Phenylalanine <=> L-Glutamate + Phenylpyruvate  (cytosol)
   Genes: AAW51_RS23185 or (AAW51_RS16155 and AAW51_RS26615)

5. Phenylpyruvate:oxygen oxidoreductase (hydroxylating,decarboxylating) (rxn00999_c0), EC 1.13.11.27
   O2 + Phenylpyruvate => CO2 + 2-Hydroxyphenylacetate  (cytosol)
   Genes: AAW51_RS23650